L-methionine biosynthesis via de novo pathway in Acinetobacter wuhouensis

Class: Amino-acid biosynthesis. Proteins placed by automatic annotation (unreviewed entries).

Sub-pathway: L-homoserine from L-aspartate
Step 1 of 3: aspartate kinase (EC 2.7.2.4). Genes: EXU28_10145 (A0A385C585)
  L-aspartate + ATP = 4-phospho-L-aspartate + ADP [RHEA:23776]
Step 2 of 3: aspartate-semialdehyde dehydrogenase (EC 1.2.1.11). Genes: asd (EXU28_01345, A0A4Q7AP45)
  L-aspartate 4-semialdehyde + phosphate + NADP(+) = 4-phospho-L-aspartate + NADPH + H(+) [RHEA:24284]
Step 3 of 3: homoserine dehydrogenase (EC 1.1.1.3). Genes: EXU28_11720 (A0A4Q7AFQ1)
  L-homoserine + NAD(+) = L-aspartate 4-semialdehyde + NADH + H(+) [RHEA:15757]

Sub-pathway: O-succinyl-L-homoserine from L-homoserine
Step 1 of 1: homoserine O-succinyltransferase (EC 2.3.1.46). Genes: metXS (EXU28_05835, A0A4Q7AKG9)
  L-homoserine + succinyl-CoA = O-succinyl-L-homoserine + CoA [RHEA:22008]

Sub-pathway: L-homocysteine from O-succinyl-L-homoserine
Step 1 of 1. Genes: metZ (EXU28_17865, A0A4Q7ACN0)
  O-succinyl-L-homoserine + hydrogen sulfide = L-homocysteine + succinate [RHEA:27826]

Sub-pathway: L-methionine from L-homocysteine (MetH route)
Step 1 of 1: methionine synthase (EC 2.1.1.13). Genes: metH (EXU28_08800, A0A4V2DN53)
  (6S)-5-methyl-5,6,7,8-tetrahydrofolate + L-homocysteine = (6S)-5,6,7,8-tetrahydrofolate + L-methionine [RHEA:11172]
